RNA biosynthesis > RNA polymerase II-dependent transcription > transcription co-activation > MEDIATOR complex > head module > component MED8
Selaginella moellendorffii, MapMan bin assignment (PLAZA 5.0)

Identifier: 15.3.4.4.1.2
Parent bin: RNA biosynthesis > RNA polymerase II-dependent transcription > transcription co-activation > MEDIATOR complex > head module

Genes assigned to this bin (1):
- SMO114G0145
